MapMan bin: Protein biosynthesis > ribosome biogenesis > rRNA biosynthesis > rRNA transcription > rDNA transcriptional regulator (NOF1)
Species: Triticum dicoccoides
Database: MapMan bin assignment (PLAZA 5.0)
Identifier: 17.1.1.1.2
Parent bin: Protein biosynthesis > ribosome biogenesis > rRNA biosynthesis > rRNA transcription

Genes assigned to this bin (3):
- LOC119287527 (U3 small nucleolar RNA-associated protein 25-like)
- LOC119312712 (U3 small nucleolar RNA-associated protein 25-like)
- TRIDC4BG003130
